Organism: Selaginella moellendorffii
Source: MapMan bin assignment (PLAZA 5.0)

Genes assigned to this bin (6):
SMO364G0893, SMO356G0547, SMO115G0109, SMO364G0512, SMO203G0138, SMO351G0285

MapMan bin: Redox homeostasis > thiol-based redox regulation > thioredoxin activities > H-type thioredoxin
Identifier: 10.4.3.2
Parent bin: Redox homeostasis > thiol-based redox regulation > thioredoxin activities
